# Galactose metabolism - Nannocystis punicea
KEGG pathway nann00052
Organism: Nannocystis punicea (Prokaryotes > Bacteria > Myxococcota > Nannocystis)
Derived from the reference map by orthology, which does not show that the pathway is active here.
Class: Metabolism > Carbohydrate metabolism

UDP-Gal biosynthesis, Gal => UDP-Gal (module M00554, complete in this genome)
(1) alpha-D-Galactose => alpha-D-Galactose 1-phosphate. ATP + alpha-D-Galactose <=> ADP + alpha-D-Galactose 1-phosphate (R01092, EC 2.7.1.6). Catalysed by galactokinase: galK (O0S08_31455).
(2) alpha-D-Galactose 1-phosphate <=> UDP-alpha-D-galactose. UDP-glucose + alpha-D-Galactose 1-phosphate <=> D-Glucose 1-phosphate + UDP-alpha-D-galactose (R00955, EC 2.7.7.12). Catalysed by UDPglucose--hexose-1-phosphate uridylyltransferase: galT (O0S08_31450).

UDP-Galf biosynthesis, UDP-Glc => UDP-Galf (module M01004, complete in this genome)
(1) UDP-glucose <=> UDP-alpha-D-galactose (R00291, EC 5.1.3.2). Catalysed by UDP-glucose 4-epimerase: O0S08_15915, O0S08_27120, galE (O0S08_31475).
(2) UDP-alpha-D-galactose <=> UDP-alpha-D-galactofuranose (R00505, EC 5.4.99.9). Catalysed by UDP-galactopyranose mutase: glf (O0S08_31465).

Further reactions
* D-Tagatose 6-phosphate <=> D-Tagatose 1,6-bisphosphate. D-Tagatose 6-phosphate + ATP <=> D-Tagatose 1,6-bisphosphate + ADP (R03236, EC 2.7.1.11). Catalysed by ATP-dependent phosphofructokinase / diphosphate-dependent phosphofructokinase: O0S08_45610.
* alpha-D-Glucose <=> alpha-D-Glucose 6-phosphate. ATP + alpha-D-Glucose <=> ADP + alpha-D-Glucose 6-phosphate (R01786, EC 2.7.1.2). Catalysed by glucokinase: O0S08_22855.

Modules complete in this genome
* UDP-Gal biosynthesis, Gal => UDP-Gal (M00554)
* UDP-Galf biosynthesis, UDP-Glc => UDP-Galf (M01004)
